Pathway: Proteasome - Podarcis raffonei (Aeolian wall lizard)
KEGG pathway praf03050
Organism: Podarcis raffonei (Aeolian wall lizard) (Eukaryotes > Animals > Reptiles > Squamata)
The steps and any description are KEGG's general ones. This genome's genes are matched to them by orthology.
Class: Genetic Information Processing > Folding, sorting and degradation

[Genes]
- PSMA1 (128415670): proteasome subunit alpha type-1 [K02725; EC 3.4.25.1]
- PSMA2 (128398513): proteasome subunit alpha type-2 [K02726; EC 3.4.25.1]
- PSMA3 (128417363): proteasome subunit alpha type-3 [K02727; EC 3.4.25.1]
- PSMA4 (128420943): proteasome subunit alpha type-4 [K02728; EC 3.4.25.1]
- PSMA5 (128415955): proteasome subunit alpha type-5 [K02729; EC 3.4.25.1]
- PSMA6 (128409824): proteasome subunit alpha type-6 [K02730; EC 3.4.25.1]
- PSMA7 (128416536): proteasome subunit alpha type-7 [K02731; EC 3.4.25.1]
- PSMB1 (128410781): proteasome subunit beta type-1 [K02732; EC 3.4.25.1]
- PSMB2 (128418791): proteasome subunit beta type-2 [K02734; EC 3.4.25.1]
- PSMB3 (128400694): proteasome subunit beta type-3 [K02735; EC 3.4.25.1]
- PSMB4 (128404107): proteasome subunit beta type-4 [K02736; EC 3.4.25.1]
- PSMB5 (128401031): proteasome subunit beta type-5 [K02737; EC 3.4.25.1]
- 128422756: proteasome subunit beta type-5-like [K02737; EC 3.4.25.1]
- PSMB6 (128400716): proteasome subunit beta type-6 [K02738; EC 3.4.25.1]
- 128405968: proteasome subunit beta type-7-like [K02739; EC 3.4.25.1]
- PSMB7 (128406387): proteasome subunit beta type-7 [K02739; EC 3.4.25.1]
- PSMB8 (128409469): proteasome subunit beta type-8 [K02740; EC 3.4.25.1]
- PSMB9 (128409482): proteasome subunit beta type-9 [K02741; EC 3.4.25.1]
- PSMD2 (128414836): 26S proteasome regulatory subunit N1 [K03028]
- PSMD14 (128423201): 26S proteasome non-ATPase regulatory subunit 14 [K03030]
- PSMD8 (128418254): 26S proteasome regulatory subunit N12 [K03031]
- PSMD1 (128414901): 26S proteasome regulatory subunit N2 [K03032]
- PSMD3 (128399416): 26S proteasome regulatory subunit N3 [K03033]
- PSMD12 (128407237): 26S proteasome regulatory subunit N5 [K03035]
- PSMD11 (128400952): 26S proteasome regulatory subunit N6 [K03036]
- PSMD6 (128408497): 26S proteasome regulatory subunit N7 [K03037]
- PSMD7 (128419315): 26S proteasome regulatory subunit N8 [K03038]
- PSMD13 (128417543): 26S proteasome regulatory subunit N9 [K03039]
- PSMC2 (128422114): 26S proteasome regulatory subunit T1 [K03061]
- PSMC1 (128408009): 26S proteasome regulatory subunit T2 [K03062]
- PSMC4 (128418542): 26S proteasome regulatory subunit T3 [K03063]
- PSMC6 (128401993): 26S proteasome regulatory subunit T4 [K03064]
- PSMC3 (128412761): 26S proteasome regulatory subunit T5 [K03065]
- PSMC5 (128400108): 26S proteasome regulatory subunit T6 [K03066]
- 128421842: interferon gamma [K04687]
- ADRM1 (128416542): 26S proteasome regulatory subunit N13 [K06691]
- PSMD9 (128403866): 26S proteasome regulatory subunit N4 [K06693]
- PSME1 (128400561): proteasome activator subunit 1 (PA28 alpha) [K06696]
- PSME2 (128400557): proteasome activator subunit 2 (PA28 beta) [K06697]
- PSME3 (128400011): proteasome activator complex subunit 3 [K06698]
- PSME4 (128411349): proteasome activator subunit 4 [K06699]
- PSMF1 (128416641): proteasome inhibitor PI31 subunit [K06700]
- 128402443: 26 proteasome complex subunit DSS1 [K10881]
- SEM1 (128424182): 26 proteasome complex subunit DSS1 [K10881]
- PSMB11 (128399229): 20S proteasome subunit beta 11 [K11598; EC 3.4.25.1]
- POMP (128412704): proteasome maturation protein [K11599]
